AMP biosynthesis via de novo pathway in Chryseobacterium taklimakanense

Class: Purine metabolism. Proteins placed by automatic annotation (unreviewed entries).

Sub-pathway: AMP from IMP
Step 1 of 2: adenylosuccinate synthase (EC 6.3.4.4). Genes: purA (SAMEA4412677_02554, A0A239XX49)
  IMP + L-aspartate + GTP = N(6)-(1,2-dicarboxyethyl)-AMP + GDP + phosphate + 2 H(+) [RHEA:15753]
Step 2 of 2: adenylosuccinate lyase (EC 4.3.2.2). Genes: purB (SAMEA4412677_00770, A0A239WVZ6)
  N(6)-(1,2-dicarboxyethyl)-AMP = fumarate + AMP [RHEA:16853]
  (2S)-2-[5-amino-1-(5-phospho-beta-D-ribosyl)imidazole-4-carboxamido]succinate = 5-amino-1-(5-phospho-beta-D-ribosyl)imidazole-4-carboxamide + fumarate [RHEA:23920]
